Transport, Outer Membrane Porin in Cupriavidus gilardii CR3
Subsystem of EMBL GEMs Cupriavidus gilardii CR3, a genome-scale metabolic model of Cupriavidus gilardii CR3. It holds 90 reactions and 3 genes.
The model file names no subsystems; reactions are grouped by the subsystem or pathway that their identifiers have in BiGG, VMH, KEGG or MetaCyc, so a group may be only a fragment of its pathway.

1. 23cAMP transport via diffusion (extracellular to periplasm) (23CAMPtex)
   2',3'-Cyclic AMP [extracellular space] <-> 2',3'-Cyclic AMP [periplasm]

2. 23cCMP transport via diffusion (extracellular to periplasm) (23CCMPtex)
   2',3'-Cyclic CMP [extracellular space] <-> 2',3'-Cyclic CMP [periplasm]

3. 23cGMP transport via diffusion (extracellular to periplasm) (23CGMPtex)
   2',3'-Cyclic GMP [extracellular space] <-> 2',3'-Cyclic GMP [periplasm]

4. 23cUMP transport via diffusion (extracellular to periplasm) (23CUMPtex)
   2',3'-Cyclic UMP [extracellular space] <-> 2',3'-Cyclic UMP [periplasm]

5. LalaDgluMdap (tripeptide) transport via diffusion (extracellular to periplasm) (3PEPTtex)
   L-alanine-D-glutamate-meso-2,6-diaminoheptanedioate [extracellular space] <-> L-alanine-D-glutamate-meso-2,6-diaminoheptanedioate [periplasm]

6. Acetoacetate transport via diffusion (extracellular to periplasm) (ACACtex)
   Acetoacetate [extracellular space] <-> Acetoacetate [periplasm]

7. Acetate transport via diffusion (extracellular to periplasm) (ACtex)
   Acetate [extracellular space] <-> Acetate [periplasm]
   Genes: WP_023264548.1 or WP_043438883.1

8. Adenine transport via diffusion (extracellular to periplasm) (ADEtex)
   Adenine [extracellular space] <-> Adenine [periplasm]

9. Agmatine transport via diffusion (extracellular to periplasm) (AGMtex)
   Agmatine [extracellular space] <-> Agmatine [periplasm]

10. L-alanine transport via diffusion (extracellular to periplasm) (ALAtex)
   L-Alanine [extracellular space] <-> L-Alanine [periplasm]

11. Allantoin transport via diffusion (extracellular to periplasm) (ALLTNtex)
   Allantoin [extracellular space] <-> Allantoin [periplasm]

12. GlcNAc-anhMurNAc transport via diffusion (extracellular to periplasm) (ANHGMtex)
   N-Acetyl-D-glucosamine(anhydrous)N-Acetylmuramic acid [extracellular space] <-> N-Acetyl-D-glucosamine(anhydrous)N-Acetylmuramic acid [periplasm]

13. L-asparagine transport via diffusion (extracellular to periplasm) (ASNtex)
   L-Asparagine [extracellular space] <-> L-Asparagine [periplasm]

14. Arsenite transport via diffusion (extracellular to periplasm) (ASO3tex)
   Arsenite [extracellular space] <-> Arsenite [periplasm]

15. L-aspartate transport via diffusion (extracellular to periplasm) (ASPtex)
   L-Aspartate [extracellular space] <-> L-Aspartate [periplasm]

16. Butanesulfonate transport via diffusion (extracellular to periplasm) (BUTSO3tex)
   Butanesulfonate [extracellular space] <-> Butanesulfonate [periplasm]
   Genes: WP_023264548.1 or WP_043438883.1

17. Butyrate transport via diffusion (extracellular to periplasm) (BUTtex)
   Butyrate (n-C4:0) [extracellular space] <-> Butyrate (n-C4:0) [periplasm]
   Genes: WP_023264548.1 or WP_043438883.1

18. Calcium (Ca+2) transport via diffusion (extracellular to periplasm) (CA2tex), EC 3.6.3.8
   Calcium [extracellular space] <-> Calcium [periplasm]
   Genes: WP_023264548.1 or WP_043438883.1

19. Cadmium (Cd+2) transport via diffusion (extracellular to periplasm) (CD2tex)
   Cadmium [extracellular space] <-> Cadmium [periplasm]
   Genes: WP_023264548.1 or WP_043438883.1

20. Choline transport via diffusion (extracellular to periplasm) (CHLtex)
   Choline [extracellular space] <-> Choline [periplasm]

21. Citrate transport via diffusion (extracellular to periplasm) (CITtex)
   Citrate [extracellular space] <-> Citrate [periplasm]

22. Chloride (Cl-1) transport via diffusion (extracellular to periplasm) (CLtex)
   Chloride [extracellular space] <-> Chloride [periplasm]
   Genes: WP_023264548.1 or WP_043438883.1

23. CO2 transport via diffusion (extracellular to periplasm) (CO2tex)
   CO2 [extracellular space] <-> CO2 [periplasm]
   Genes: WP_023264548.1 or WP_043438883.1

24. Cobalt (Co+2) transport via diffusion (extracellular to periplasm) (COBALT2tex)
   Co2+ [extracellular space] <-> Co2+ [periplasm]
   Genes: WP_023264548.1 or WP_043438883.1

25. Copper (Cu+2) transport via diffusion (extracellular to periplasm) (CU2tex)
   Cu2+ [extracellular space] <-> Cu2+ [periplasm]
   Genes: WP_023264548.1 or WP_043438883.1

26. Copper (Cu+1) transport via diffusion (extracellular to periplasm) (CUtex)
   Cu+ [extracellular space] <-> Cu+ [periplasm]
   Genes: WP_023264548.1 or WP_043438883.1

27. Cytidine transport via diffusion (extracellular to periplasm) (CYTDtex)
   Cytidine [extracellular space] <-> Cytidine [periplasm]

28. D-Alanine transport via diffusion (extracellular to periplasm) (DALAtex)
   D-Alanine [extracellular space] <-> D-Alanine [periplasm]

29. Decanoate transport via diffusion (extracellular to periplasm) (DCAtex)
   Decanoate (n-C10:0) [extracellular space] <-> Decanoate (n-C10:0) [periplasm]

30. D-lactate transport via diffusion (extracellular to periplasm) (D_LACtex)
   D-Lactate [extracellular space] <-> D-Lactate [periplasm]

31. Ethanesulfonate transport via diffusion (extracellular to periplasm) (ETHSO3tex)
   Ethanesulfonate [extracellular space] <-> Ethanesulfonate [periplasm]
   Genes: WP_023264548.1 or WP_043438883.1

32. Ethanol transport via diffusion (extracellular to periplasm) (ETOHtex)
   Ethanol [extracellular space] <-> Ethanol [periplasm]
   Genes: WP_023264548.1 or WP_043438883.1

33. Iron (II) transport via diffusion (extracellular to periplasm) (FE2tex)
   Fe2+ [extracellular space] <-> Fe2+ [periplasm]
   Genes: WP_023264548.1 or WP_043438883.1

34. Iron (III) transport via diffusion (extracellular to periplasm) (FE3tex)
   Fe3+ [extracellular space] <-> Fe3+ [periplasm]
   Genes: WP_023264548.1 or WP_043438883.1

35. Formate transport via diffusion (extracellular to periplasm) (FORtex)
   Formate [extracellular space] <-> Formate [periplasm]
   Genes: WP_023264548.1 or WP_043438883.1

36. Fumarate transport via diffusion (extracellular to periplasm) (FUMtex)
   Fumarate [extracellular space] <-> Fumarate [periplasm]

37. Glycero-3-phosphocholine transport via diffusion (extracellular to periplasm) (G3PCtex)
   Sn-Glycero-3-phosphocholine [extracellular space] <-> Sn-Glycero-3-phosphocholine [periplasm]

38. Glycero-3-phospho-1-inositol transport via diffusion (extracellular to periplasm) (G3PItex)
   Sn-Glycero-3-phospho-1-inositol [extracellular space] <-> Sn-Glycero-3-phospho-1-inositol [periplasm]

39. Glycerophosphserine transport via diffusion (extracellular to periplasm) (G3PStex)
   Glycerophosphoserine [extracellular space] <-> Glycerophosphoserine [periplasm]

40. D-galacturonate transport via diffusion (extracellular to periplasm) (GALURtex)
   D-Galacturonate [extracellular space] <-> D-Galacturonate [periplasm]
   Genes: WP_023264548.1 or WP_043438883.1

41. D-glucuronat transport via diffusion (extracellular to periplasm) (GLCURtex)
   D-Glucuronate [extracellular space] <-> D-Glucuronate [periplasm]
   Genes: WP_023264548.1 or WP_043438883.1

42. L-glutamine transport via diffusion (extracellular to periplasm) (GLNtex)
   L-Glutamine [extracellular space] <-> L-Glutamine [periplasm]

43. Glycine betaine transport via diffusion (extracellular to periplasm) (GLYBtex)
   Glycine betaine [extracellular space] <-> Glycine betaine [periplasm]

44. Glycerol-2-phosphate transport via diffusion (extracellular to periplasm) (GLYC2Ptex)
   Glycerol 2-phosphate [extracellular space] <-> Glycerol 2-phosphate [periplasm]

45. Glycerol transport via diffusion (extracellular to periplasm) (GLYCtex)
   Glycerol [extracellular space] <-> Glycerol [periplasm]
   Genes: WP_023264548.1 or WP_043438883.1

46. Guanosine transport via diffusion (extracellular to periplasm) (GSNtex)
   Guanosine [extracellular space] <-> Guanosine [periplasm]

47. Glutathione transport via diffusion (extracellular to periplasm) (GTHRDtex)
   Reduced glutathione [extracellular space] <-> Reduced glutathione [periplasm]

48. H2O transport via diffusion (extracellular to periplasm) (H2Otex)
   H2O [extracellular space] <-> H2O [periplasm]
   Genes: WP_023264548.1 or ompA or WP_043438883.1 (can also be spontaneous)

49. H2s transport via diffusion (extracellular to periplasm) (H2Stex)
   Hydrogen sulfide [extracellular space] <-> Hydrogen sulfide [periplasm]

50. Hydrogen transport via diffusion (extracellular to periplasm) (H2tex)
   H2 [extracellular space] <-> H2 [periplasm]
   Genes: WP_023264548.1 or WP_043438883.1

51. Proton transport via diffusion (extracellular to periplasm) (Htex)
   H+ [extracellular space] <-> H+ [periplasm]
   Genes: WP_023264548.1 or WP_043438883.1

52. Hypoxanthine transport via diffusion (extracellular to periplasm) (HYXNtex)
   Hypoxanthine [extracellular space] <-> Hypoxanthine [periplasm]
   Genes: WP_023264548.1 or WP_043438883.1

53. Citrate transport via diffusion extracellular to periplasm (ICITtex)
   Isocitrate [extracellular space] <-> Isocitrate [periplasm]

54. L-isoleucine transport via diffusion (extracellular to periplasm) (ILEtex)
   L-Isoleucine [extracellular space] <-> L-Isoleucine [periplasm]
   Genes: WP_023264548.1 or WP_043438883.1

55. Isethionate transport via diffusion (extracellular to periplasm) (ISETACtex)
   Isethionic acid [extracellular space] <-> Isethionic acid [periplasm]
   Genes: WP_023264548.1 or WP_043438883.1

56. Potassium transport via diffusion (extracellular to periplasm) (Ktex)
   Potassium [extracellular space] <-> Potassium [periplasm]
   Genes: WP_023264548.1 or WP_043438883.1

57. L-leucine transport via diffusion (extracellular to periplasm) (LEUtex)
   L-Leucine [extracellular space] <-> L-Leucine [periplasm]
   Genes: WP_023264548.1 or WP_043438883.1

58. L-lactate transport via diffusion (extracellular to periplasm) (L_LACtex)
   L-Lactate [extracellular space] <-> L-Lactate [periplasm]

59. L-lysine transport via diffusion (extracellular to periplasm) (LYStex)
   L-Lysine [extracellular space] <-> L-Lysine [periplasm]
   Genes: WP_023264548.1 or WP_043438883.1

60. D-Malate transport via diffusion (extracellular to periplasm) (MALDtex)
   D-Malate [extracellular space] <-> D-Malate [periplasm]

61. Malate transport via diffusion (extracellular to periplasm) (MALtex)
   L-Malate [extracellular space] <-> L-Malate [periplasm]

62. Methanol transport via diffusion (extracellular to periplasm) (MEOHtex)
   Methanol [extracellular space] <-> Methanol [periplasm]
   Genes: WP_023264548.1 or WP_043438883.1

63. Magnesium (Mg+2) transport via diffusion (extracellular to periplasm) (MG2tex)
   Magnesium [extracellular space] <-> Magnesium [periplasm]
   Genes: WP_023264548.1 or WP_043438883.1

64. Manganese (Mn+2) transport via diffusion (extracellular to periplasm) (MNtex)
   Mn2+ [extracellular space] <-> Mn2+ [periplasm]
   Genes: WP_023264548.1 or WP_043438883.1

65. Methanesulfonate transport via diffusion (extracellular to periplasm) (MSO3tex)
   Methanesulfonate [extracellular space] <-> Methanesulfonate [periplasm]
   Genes: WP_023264548.1 or WP_043438883.1

66. Sodium transport via diffusion (extracellular to periplasm) (NAtex)
   Sodium [extracellular space] <-> Sodium [periplasm]
   Genes: WP_023264548.1 or WP_043438883.1

67. Ammonia transport via diffusion (extracellular to periplasm) (NH4tex)
   Ammonium [extracellular space] <-> Ammonium [periplasm]
   Genes: WP_023264548.1 or WP_043438883.1 (can also be spontaneous)

68. Nickel transport via diffusion (extracellular to periplasm) (NI2tex)
   Nickel [extracellular space] <-> Nickel [periplasm]
   Genes: WP_023264548.1 or WP_043438883.1

69. Nitrite transport via diffusion (extracellular to periplasm) (NO2tex)
   Nitrite [extracellular space] <-> Nitrite [periplasm]
   Genes: WP_023264548.1 or WP_043438883.1

70. Nitrate transport via diffusion (extracellular to periplasm) (NO3tex)
   Nitrate [extracellular space] <-> Nitrate [periplasm]
   Genes: WP_023264548.1 or WP_043438883.1

71. Oxaloacetate transport via diffusion extracellular to periplasm (OAAtex), EC 5.3.2.2
   Oxaloacetate [extracellular space] <-> Oxaloacetate [periplasm]

72. Octanoate transport via diffusion (extracellular to periplasm) (OCTAtex)
   Octanoate (n-C8:0) [extracellular space] <-> Octanoate (n-C8:0) [periplasm]

73. Orotate transport via diffusion (extracellular to periplasm) (OROTtex)
   Orotate [extracellular space] <-> Orotate [periplasm]

74. L-phenylalanine transport via diffusion (extracellular to periplasm) (PHEtex)
   L-Phenylalanine [extracellular space] <-> L-Phenylalanine [periplasm]

75. Phosphate transport via diffusion (extracellular to periplasm) (PItex)
   Phosphate [extracellular space] <-> Phosphate [periplasm]
   Genes: WP_023264548.1 or WP_043438883.1

76. Propionate transport via diffusion (PPAtex)
   Propionate (n-C3:0) [extracellular space] <-> Propionate (n-C3:0) [periplasm]
   Genes: WP_023264548.1 or WP_043438883.1

77. L-Prolinylglycine transport via diffusion (extracellular to periplasm) (PROGLYtex)
   L-Prolinylglycine [extracellular space] <-> L-Prolinylglycine [periplasm]

78. Pyruvate transport via diffusion (extracellular to periplasm) (PYRtex)
   Pyruvate [extracellular space] <-> Pyruvate [periplasm]
   Genes: WP_023264548.1 or WP_043438883.1

79. Shikimate transport via diffusion (extracellular to periplasm) (SKMtex)
   Shikimate [extracellular space] <-> Shikimate [periplasm]

80. Sulfite transport via diffusion (extracellular to periplasm) (SO3tex)
   Sulfite [extracellular space] <-> Sulfite [periplasm]
   Genes: WP_023264548.1 or WP_043438883.1

81. Sulfate transport via diffusion (extracellular to periplasm) (SO4tex)
   Sulfate [extracellular space] <-> Sulfate [periplasm]
   Genes: WP_023264548.1 or WP_043438883.1

82. Succinate transport via diffusion (extracellular to periplasm) (SUCCtex)
   Succinate [extracellular space] <-> Succinate [periplasm]

83. Sulfoaceate transport via diffusion (extracellular to periplasm) (SULFACtex)
   Sulfoacetate [extracellular space] <-> Sulfoacetate [periplasm]
   Genes: WP_023264548.1 or WP_043438883.1

84. Taurine transport via diffusion (extracellular to periplasm) (TAURtex)
   Taurine [extracellular space] <-> Taurine [periplasm]
   Genes: WP_023264548.1 or WP_043438883.1

85. L-tryptophan transport via diffusion (extracellular to periplasm) (TRPtex)
   L-Tryptophan [extracellular space] <-> L-Tryptophan [periplasm]

86. Thiosulfate transport via diffusion (extracellular to periplasm) (TSULtex)
   Thiosulfate [extracellular space] <-> Thiosulfate [periplasm]
   Genes: WP_023264548.1 or WP_043438883.1

87. Uracil transport via diffusion (extracellular to periplasm) (URAtex)
   Uracil [extracellular space] <-> Uracil [periplasm]

88. Urea transport via diffusion (extracellular to periplasm) (UREAtex)
   Urea [extracellular space] <-> Urea [periplasm]

89. L-valine transport via diffusion (extracellular to periplasm) (VALtex)
   L-Valine [extracellular space] <-> L-Valine [periplasm]
   Genes: WP_023264548.1 or WP_043438883.1

90. Zinc (Zn+2) transport via diffusion (extracellular to periplasm) (Zn2tex)
   Zinc [extracellular space] <-> Zinc [periplasm]
   Genes: WP_023264548.1 or WP_043438883.1

Genes: WP_023264548.1, WP_043438883.1, ompA